A KEGG organism pathway
Organism: Francisella noatunensis subsp. noatunensis (Prokaryotes > Bacteria > other Gammaproteobacteria > Francisella)
Projected from a reference pathway through KEGG orthologs, so not all of it need apply to this organism.

Reaction sequence 1
(1) Phosphatidate => CDP-diacylglycerol. CTP + Phosphatidate <=> Diphosphate + CDP-diacylglycerol (R01799, EC 2.7.7.41). Catalysed by phosphatidate cytidylyltransferase: FSC774_07785.
(2) CDP-diacylglycerol => Phosphatidylserine. CDP-diacylglycerol + L-Serine <=> CMP + Phosphatidylserine (R01800, EC 2.7.8.8). Catalysed by CDP-diacylglycerol---serine O-phosphatidyltransferase: FSC774_01405.
(3) Phosphatidylserine => Phosphatidylethanolamine. Phosphatidylserine <=> Phosphatidylethanolamine + CO2 (R02055, EC 4.1.1.65). Catalysed by phosphatidylserine decarboxylase: psd (FSC774_01270).

Further reactions
- 1,2-Diacyl-sn-glycerol => Phosphatidate. ATP + 1,2-Diacyl-sn-glycerol <=> ADP + Phosphatidate (R02240, EC 2.7.1.107). Catalysed by diacylglycerol kinase (ATP): FSC774_08470.
- sn-Glycero-3-phosphocholine => sn-Glycerol 3-phosphate + Choline. sn-Glycero-3-phosphocholine + H2O <=> Choline + sn-Glycerol 3-phosphate (R01030, EC 3.1.4.46). Catalysed by glycerophosphoryl diester phosphodiesterase: FSC774_01810, FSC774_02160.
- sn-Glycerol 3-phosphate <=> Glycerone phosphate. sn-Glycerol 3-phosphate + NAD+ <=> Glycerone phosphate + NADH + H+ (R00842, EC 1.1.1.94). Catalysed by glycerol-3-phosphate dehydrogenase (NAD(P)+): FSC774_04765.
- 1-Acyl-sn-glycerol 3-phosphate => Phosphatidate. Phosphatidate + CoA <=> 1-Acyl-sn-glycerol 3-phosphate + Acyl-CoA (R02241, EC 2.3.1.51). Catalysed by 1-acyl-sn-glycerol-3-phosphate acyltransferase: FSC774_09095, FSC774_09100.
- sn-Glycerol 3-phosphate <=> Glycerone phosphate. sn-Glycerol 3-phosphate + NADP+ <=> Glycerone phosphate + NADPH + H+ (R00844, EC 1.1.1.94). Catalysed by glycerol-3-phosphate dehydrogenase (NAD(P)+): FSC774_04765.
- sn-Glycerol 3-phosphate <=> Glycerone phosphate. sn-Glycerol 3-phosphate + FAD <=> Glycerone phosphate + FADH2 (R00848, EC 1.1.5.3). Catalysed by glycerol-3-phosphate dehydrogenase: FSC774_08085.
- sn-Glycerol 3-phosphate => 1-Acyl-sn-glycerol 3-phosphate. Acyl phosphate + sn-Glycerol 3-phosphate <=> 1-Acyl-sn-glycerol 3-phosphate + Orthophosphate (R12241, EC 2.3.1.275). Catalysed by acyl phosphate:glycerol-3-phosphate acyltransferase: plsY (FSC774_02720).
- sn-Glycero-3-phosphoethanolamine => Ethanolamine + sn-Glycerol 3-phosphate. sn-Glycero-3-phosphoethanolamine + H2O <=> Ethanolamine + sn-Glycerol 3-phosphate (R01470, EC 3.1.4.46). Catalysed by glycerophosphoryl diester phosphodiesterase: FSC774_01810, FSC774_02160.
- CDP-diacylglycerol => Phosphatidylglycerophosphate. CDP-diacylglycerol + sn-Glycerol 3-phosphate <=> CMP + Phosphatidylglycerophosphate (R01801, EC 2.7.8.5). Catalysed by CDP-diacylglycerol---glycerol-3-phosphate 3-phosphatidyltransferase: pgsA (FSC774_07775).
- Phosphatidylglycerol => Cardiolipin. 2 Phosphatidylglycerol <=> Cardiolipin + Glycerol (R07390, EC 2.7.8.-). Catalysed by cardiolipin synthase A/B: cls (FSC774_04980).
- CDP-diacylglycerol => Phosphatidylcholine. CDP-diacylglycerol + Choline <=> CMP + Phosphatidylcholine (R05794, EC 2.7.8.24). Catalysed by phosphatidylcholine synthase: FSC774_04900.

Compounds on the reference map, across all species
Acyl-CoA; L-Serine; Acetaldehyde; sn-Glycerol 3-phosphate; Glycerone phosphate; Choline; Phosphatidylcholine; Ethanolamine; CDP-diacylglycerol; CDP-choline; Phosphatidylglycerol; Ethanolamine phosphate; Phosphatidylethanolamine; Phosphatidate; CDP-glycerol; CDP-ethanolamine; Choline phosphate; sn-Glycerol 1-phosphate; 1,2-Diacyl-sn-glycerol; sn-Glycero-3-phosphocholine; 1-Acyl-sn-glycerol 3-phosphate; 1-Phosphatidyl-D-myo-inositol; N-Methylethanolamine phosphate; sn-Glycero-3-phosphoethanolamine; Phosphatidyl-N-methylethanolamine; Acetylcholine; Phosphatidylserine; Acylglycerone phosphate; 1-Acylglycerophosphoinositol; L-Serine-phosphoethanolamine; Phosphatidylglycerophosphate; 2-Acyl-sn-glycerol 3-phosphate; 1-Acyl-sn-glycero-3-phosphocholine; 2-Acyl-sn-glycero-3-phosphocholine; Phosphatidyl-N-dimethylethanolamine; 1-Acyl-sn-glycero-3-phosphoethanolamine; 3-(O-Geranylgeranyl)-sn-glycerol 1-phosphate; 2,3-Bis-(O-geranylgeranyl)-sn-glycerol 1-phosphate; 2-Acyl-sn-glycero-3-phosphoethanolamine; 2-Acyl-sn-glycero-3-phosphoserine; Aminoacyl-phosphatidylglycerol; Cardiolipin; Triethanolamine; Diethanolamine; Phosphodimethylethanolamine; CDP-2,3-bis-(O-geranylgeranyl)-sn-glycerol; 1-Acyl-sn-glycero-3-phosphoserine; 1-Acyl-sn-glycero-3-phosphoglycerol; Monolysocardiolipin; Diacylglycerylhomoserine; Diacylglyceryl-N,N,N-trimethylhomoserine; 2,3-Bis-(O-geranylgeranyl)-sn-glycero-1-phospho-L-serine; 2,3-Bis-(O-phytanyl)-sn-glycerol 1-phosphate; Heptaprenylglyceryl phosphate; Heptaprenylglycerol; Diacetylheptaprenylglycerol

Name of this pathway: Glycerophospholipid metabolism - Francisella noatunensis subsp. noatunensis
KEGG pathway fnn00564
Class: Metabolism > Lipid metabolism

Modules complete in this genome
- Phosphatidylethanolamine (PE) biosynthesis, PA => PS => PE (M00093)

Related pathways
- Glycolysis / Gluconeogenesis; Glycine, serine and threonine metabolism; Glycerolipid metabolism; Inositol phosphate metabolism; Pyruvate metabolism
